EMBL GEMs Desulfurella amilsii TR1: Aromatic Compound degradation
Organism: Desulfurella amilsii TR1
4 reactions and 2 genes.
The model file names no subsystems; reactions are grouped by the subsystem or pathway that their identifiers have in BiGG, VMH, KEGG or MetaCyc, so a group may be only a fragment of its pathway.

1. Benzaldehyde dehydrogenase (BZDH), EC 1.2.1.29
   H2O + NAD+ + Benzaldehyde => 2 H+ + NADH + Benzoate  (cytosol)
   Genes: WP_086033339.1

2. Succinyl:benzoate CoA transferase (SUCBZT1)
   4 H+ + Succinyl-CoA + Benzoate <=> Succinate + Benzoyl-CoA  (cytosol)
   Genes: WP_086034462.1

3. Succinyl:4-hydroxybenzoate CoA transferase (SUCBZT2)
   4-Hydroxybenzoate + Succinyl-CoA <=> Succinate + 4 hydroxybenoyl CoA  (cytosol)
   Genes: WP_086034462.1

4. VNDH 2 (VNDH_2), EC 1.2.1.64
   H2O + NAD+ + 4-Hydroxybenzaldehyde => 4-Hydroxybenzoate + 2 H+ + NADH  (cytosol)
   Genes: WP_086033339.1